Selenocysteinyl-tRNA(Sec) biosynthesis in Umezawaea tangerina

Class: Aminoacyl-tRNA biosynthesis. Proteins placed by automatic annotation (unreviewed entries).

Sub-pathway: L-seryl-tRNA(Sec) from L-serine and tRNA(Sec)
Step 1 of 1: serine--tRNA ligase (EC 6.1.1.11). Genes: serS (CLV43_101292, A0A2T0TKH7)
  tRNA(Ser) + L-serine + ATP = L-seryl-tRNA(Ser) + AMP + diphosphate + H(+) [RHEA:12292]
  tRNA(Sec) + L-serine + ATP = L-seryl-tRNA(Sec) + AMP + diphosphate + H(+) [RHEA:42580]
